Organism: Bradyrhizobium cajani. Proteins placed by automatic annotation (unreviewed entries).

Sub-pathway: protoheme from protoporphyrin-IX
Step 1 of 1: protoporphyrin ferrochelatase (EC 4.98.1.1); coproporphyrin ferrochelatase (EC 4.99.1.9). Genes: hemH (GPL20_06360, A0A844T9N2)
  heme b + 2 H(+) = protoporphyrin IX + Fe(2+) [RHEA:22584]
  Fe-coproporphyrin III + 2 H(+) = coproporphyrin III + Fe(2+) [RHEA:49572]

Pathway: protoheme biosynthesis (porphyrin-containing compound metabolism) in Bradyrhizobium cajani.
